Organism: Salibacter halophilus. Proteins placed by automatic annotation (unreviewed entries).

Sub-pathway: protein N(6)-(lipoyl)lysine from octanoyl-[acyl-carrier-protein]
Step 1 of 2: lipoyl(octanoyl) transferase (EC 2.3.1.181). Genes: lipB (F3059_09015, A0A6N6M7C1)
  octanoyl-[ACP] + L-lysyl-[protein] = N(6)-octanoyl-L-lysyl-[protein] + holo-[ACP] + H(+) [RHEA:17665]
Step 2 of 2: lipoyl synthase (EC 2.8.1.8). Genes: lipA (F3059_01650, A0A6N6MCE3)
  [[Fe-S] cluster scaffold protein carrying a second [4Fe-4S](2+) cluster] + N(6)-octanoyl-L-lysyl-[protein] + 2 oxidized [2Fe-2S]-[ferredoxin] + 2 S-adenosyl-L-methionine + 4 H(+) = [[Fe-S] cluster scaffold protein] + N(6)-[(R)-dihydrolipoyl]-L-lysyl-[protein] + 4 Fe(3+) + 2 hydrogen sulfide + 2 5'-deoxyadenosine + 2 L-methionine + 2 reduced [2Fe-2S]-[ferredoxin] [RHEA:16585]

Pathway: protein lipoylation via endogenous pathway (protein modification) in Salibacter halophilus.
